Glycogen biosynthesis in Pleomassaria siparia CBS 279.74

Class: Glycan biosynthesis. Proteins placed by automatic annotation (unreviewed entries).

Member: glycogen(starch) synthase (EC 2.4.1.11). Genes: K504DRAFT_463839 (A0A6G1JRZ2)
  [(1->4)-alpha-D-glucosyl](n) + UDP-alpha-D-glucose = [(1->4)-alpha-D-glucosyl](n+1) + UDP + H(+) [RHEA:18549]
Member: H(+)-transporting two-sector ATPase (EC 7.1.2.2). Genes: K504DRAFT_475793 (A0A6G1KDF4)
  ATP + H2O + 4 H(+)(in) = ADP + phosphate + 5 H(+)(out) [RHEA:57720]
Other members. Genes: K504DRAFT_378639 (A0A6G1K9H0)
